Pathway: Terpenoid backbone biosynthesis - Chondrus crispus (carragheen)
KEGG pathway ccp00900
Organism: Chondrus crispus (carragheen) (Eukaryotes > Plants > Red algae > Florideophyceae)
Projected from a reference pathway through KEGG orthologs, so not all of it need apply to this organism.
Only part of this genome's gene assignments is listed here.
Class: Metabolism > Metabolism of terpenoids and polyketides

## C10-C20 isoprenoid biosynthesis, bacteria (module M00364, complete in this genome)
1. Dimethylallyl diphosphate + Isopentenyl diphosphate => Geranyl diphosphate. Dimethylallyl diphosphate + Isopentenyl diphosphate <=> Diphosphate + Geranyl diphosphate (R01658, EC 2.5.1.1). Catalysed by farnesyl diphosphate synthase: CHC_T00002324001; geranylgeranyl diphosphate synthase, type II: CHC_T00006851001.
2. Geranyl diphosphate + Isopentenyl diphosphate => trans,trans-Farnesyl diphosphate. Geranyl diphosphate + Isopentenyl diphosphate <=> Diphosphate + trans,trans-Farnesyl diphosphate (R02003, EC 2.5.1.10). Catalysed by farnesyl diphosphate synthase: CHC_T00002324001; geranylgeranyl diphosphate synthase, type II: CHC_T00006851001.
3. trans,trans-Farnesyl diphosphate + Isopentenyl diphosphate => Geranylgeranyl diphosphate. trans,trans-Farnesyl diphosphate + Isopentenyl diphosphate <=> Diphosphate + Geranylgeranyl diphosphate (R02061, EC 2.5.1.29). Catalysed by geranylgeranyl diphosphate synthase, type II: CHC_T00006851001.

## C5 isoprenoid biosynthesis, non-mevalonate pathway (module M00096, partly present)
1. D-Glyceraldehyde 3-phosphate + Pyruvate <=> 1-Deoxy-D-xylulose 5-phosphate. Pyruvate + D-Glyceraldehyde 3-phosphate <=> 1-Deoxy-D-xylulose 5-phosphate + CO2 (R05636, EC 2.2.1.7). Catalysed by 1-deoxy-D-xylulose-5-phosphate synthase: CHC_T00001730001, CHC_T00008758001, CHC_T00009061001.
2. 1-Deoxy-D-xylulose 5-phosphate => 2-C-Methyl-D-erythritol 4-phosphate. 2-C-Methyl-D-erythritol 4-phosphate + NADP+ <=> 1-Deoxy-D-xylulose 5-phosphate + NADPH + H+ (R05688, EC 1.1.1.267). Catalysed by 1-deoxy-D-xylulose-5-phosphate reductoisomerase: CHC_T00009191001.
3. 2-C-Methyl-D-erythritol 4-phosphate => 4-(Cytidine 5'-diphospho)-2-C-methyl-D-erythritol. Reaction R05633.
4. 4-(Cytidine 5'-diphospho)-2-C-methyl-D-erythritol => 2-Phospho-4-(cytidine 5'-diphospho)-2-C-methyl-D-erythritol. 4-(Cytidine 5'-diphospho)-2-C-methyl-D-erythritol + ATP <=> 2-Phospho-4-(cytidine 5'-diphospho)-2-C-methyl-D-erythritol + ADP (R05634, EC 2.7.1.148). Catalysed by 4-diphosphocytidyl-2-C-methyl-D-erythritol kinase: CHC_T00003708001.
5. 2-Phospho-4-(cytidine 5'-diphospho)-2-C-methyl-D-erythritol => 2-C-Methyl-D-erythritol 2,4-cyclodiphosphate. 2-Phospho-4-(cytidine 5'-diphospho)-2-C-methyl-D-erythritol <=> 2-C-Methyl-D-erythritol 2,4-cyclodiphosphate + CMP (R05637, EC 4.6.1.12). Catalysed by 2-C-methyl-D-erythritol 2,4-cyclodiphosphate synthase: CHC_T00009483001.
6. 2-C-Methyl-D-erythritol 2,4-cyclodiphosphate => 1-Hydroxy-2-methyl-2-butenyl 4-diphosphate. 2-C-Methyl-D-erythritol 2,4-cyclodiphosphate + 2 Reduced ferredoxin <=> 1-Hydroxy-2-methyl-2-butenyl 4-diphosphate + H2O + 2 Oxidized ferredoxin (R08689, EC 1.17.7.1). Catalysed by (E)-4-hydroxy-3-methylbut-2-enyl-diphosphate synthase: CHC_T00003814001. Alternatively: 1-Hydroxy-2-methyl-2-butenyl 4-diphosphate + H2O + Oxidized flavodoxin <=> 2-C-Methyl-D-erythritol 2,4-cyclodiphosphate + Reduced flavodoxin (R10859, EC 1.17.7.3). Catalysed by (E)-4-hydroxy-3-methylbut-2-enyl-diphosphate synthase: CHC_T00003814001.
7. 1-Hydroxy-2-methyl-2-butenyl 4-diphosphate => Isopentenyl diphosphate. 1-Hydroxy-2-methyl-2-butenyl 4-diphosphate + 2 Reduced ferredoxin + 2 H+ <=> Isopentenyl diphosphate + 2 Oxidized ferredoxin + H2O (R05884, EC 1.17.7.4). Catalysed by 4-hydroxy-3-methylbut-2-en-1-yl diphosphate reductase: CHC_T00008841001.
8. Isopentenyl diphosphate <=> Dimethylallyl diphosphate (R01123, EC 5.3.3.2). Catalysed by isopentenyl-diphosphate Delta-isomerase: CHC_T00006126001.

## Further reactions
Acetyl-CoA <=> Acetoacetyl-CoA. 2 Acetyl-CoA <=> CoA + Acetoacetyl-CoA (R00238, EC 2.3.1.9). Catalysed by acetyl-CoA C-acetyltransferase: CHC_T00008981001.
Acetoacetyl-CoA + Acetyl-CoA => (S)-3-Hydroxy-3-methylglutaryl-CoA. (S)-3-Hydroxy-3-methylglutaryl-CoA + CoA <=> Acetyl-CoA + H2O + Acetoacetyl-CoA (R01978, EC 2.3.3.10). Catalysed by hydroxymethylglutaryl-CoA synthase: CHC_T00008149001.
1-Hydroxy-2-methyl-2-butenyl 4-diphosphate => Dimethylallyl diphosphate. Dimethylallyl diphosphate + 2 Oxidized ferredoxin + H2O <=> 1-Hydroxy-2-methyl-2-butenyl 4-diphosphate + 2 Reduced ferredoxin + 2 H+ (R08210, EC 1.17.7.4). Catalysed by 4-hydroxy-3-methylbut-2-en-1-yl diphosphate reductase: CHC_T00008841001.
trans,trans-Farnesyl diphosphate => ditrans,polycis-Polyprenyl diphosphate. trans,trans-Farnesyl diphosphate + n Isopentenyl diphosphate <=> ditrans,polycis-Polyprenyl diphosphate + n Diphosphate (R05556, EC 2.5.1.87). Catalysed by ditrans,polycis-polyprenyl diphosphate synthase: CHC_T00001389001.
trans,trans-Farnesyl diphosphate => S-Farnesyl protein. trans,trans-Farnesyl diphosphate + Protein-cysteine <=> S-Farnesyl protein + Diphosphate (R09844, EC 2.5.1.58). Catalysed by protein farnesyltransferase subunit beta: CHC_T00003240001; protein farnesyltransferase/geranylgeranyltransferase type-1 subunit alpha: CHC_T00003446001.
S-Farnesyl protein => Protein C-terminal S-farnesyl-L-cysteine. S-Farnesyl protein + H2O <=> Protein C-terminal S-farnesyl-L-cysteine + Peptide (R09845, EC 3.4.24.84). Catalysed by STE24 endopeptidase: CHC_T00003694001; intramembrane prenyl-peptidase: CHC_T00002173001.
Protein C-terminal S-farnesyl-L-cysteine => Protein C-terminal S-farnesyl-L-cysteine methyl ester. S-Adenosyl-L-methionine + Protein C-terminal S-farnesyl-L-cysteine <=> S-Adenosyl-L-homocysteine + Protein C-terminal S-farnesyl-L-cysteine methyl ester (R04496, EC 2.1.1.100). Catalysed by protein-S-isoprenylcysteine O-methyltransferase: CHC_T00007107001.
Farnesylcysteine => 2-trans,6-trans-Farnesal. Farnesylcysteine + Oxygen + H2O <=> 2-trans,6-trans-Farnesal + L-Cysteine + Hydrogen peroxide (R09562, EC 1.8.3.5, 1.8.3.6). Catalysed by prenylcysteine oxidase / farnesylcysteine lyase: CHC_T00001248001.
Geranylgeranyl diphosphate => Phytyl diphosphate. Geranylgeranyl diphosphate + 3 H+ + 3 NADPH <=> Phytyl diphosphate + 3 NADP+ (R02063, EC 1.3.1.83). Catalysed by geranylgeranyl diphosphate/geranylgeranyl-bacteriochlorophyllide a reductase: CHC_T00009478001.

## Modules complete in this genome
C10-C20 isoprenoid biosynthesis, bacteria (M00364)
